Organism: Homo sapiens

Components:
SUOX (Sulfite oxidase, mitochondrial, UniProt P51687)
SPANXN3 (Sperm protein associated with the nucleus on the X chromosome N3, UniProt Q5MJ09)

hu.MAP: huMAP3_00380.1
Evidence: machine learning method evidence used in automatic assertion (ECO:0008004)

Complex: Predicted complex SPANXN3-SUOX
Complex Portal accession: CPX-24383